Organism: Musa acuminata
Source: PlantRegMap
Method: promoter scan with the factor's binding motif, no further support

Genes with the motif in their promoter (331):
GSMUA_Achr10G00410_001, GSMUA_Achr10G06650_001, GSMUA_Achr10G08520_001, GSMUA_Achr10G09510_001, GSMUA_Achr10G10170_001, GSMUA_Achr10G10480_001, GSMUA_Achr10G14240_001, GSMUA_Achr10G14270_001, GSMUA_Achr10G14330_001, GSMUA_Achr10G17910_001, GSMUA_Achr10G18790_001, GSMUA_Achr10G19740_001, GSMUA_Achr10G20130_001, GSMUA_Achr10G21350_001, GSMUA_Achr10G22920_001, GSMUA_Achr10G24240_001, GSMUA_Achr10G24260_001, GSMUA_Achr10G24340_001, GSMUA_Achr10G26400_001, GSMUA_Achr10G31030_001, GSMUA_Achr11G00340_001, GSMUA_Achr11G00960_001, GSMUA_Achr11G02550_001, GSMUA_Achr11G03010_001, GSMUA_Achr11G04610_001,
GSMUA_Achr11G04690_001, GSMUA_Achr11G05730_001, GSMUA_Achr11G06880_001, GSMUA_Achr11G07440_001, GSMUA_Achr11G07570_001, GSMUA_Achr11G07830_001, GSMUA_Achr11G08960_001, GSMUA_Achr11G09530_001, GSMUA_Achr11G09540_001, GSMUA_Achr11G11110_001, GSMUA_Achr11G12680_001, GSMUA_Achr11G17820_001, GSMUA_Achr11G19330_001, GSMUA_Achr11G20200_001, GSMUA_Achr11G20670_001, GSMUA_Achr11G20940_001, GSMUA_Achr11G22910_001, GSMUA_Achr11G23870_001, GSMUA_Achr11G26130_001, GSMUA_Achr1G00940_001, GSMUA_Achr1G01950_001, GSMUA_Achr1G02580_001, GSMUA_Achr1G03980_001, GSMUA_Achr1G05200_001, GSMUA_Achr1G06010_001,
GSMUA_Achr1G06170_001, GSMUA_Achr1G06410_001, GSMUA_Achr1G07670_001, GSMUA_Achr1G09080_001, GSMUA_Achr1G09370_001, GSMUA_Achr1G10060_001, GSMUA_Achr1G10070_001, GSMUA_Achr1G11750_001, GSMUA_Achr1G12960_001, GSMUA_Achr1G13200_001, GSMUA_Achr1G13620_001, GSMUA_Achr1G15630_001, GSMUA_Achr1G16400_001, GSMUA_Achr1G17370_001, GSMUA_Achr1G19450_001, GSMUA_Achr1G19460_001, GSMUA_Achr1G19702_001, GSMUA_Achr1G20610_001, GSMUA_Achr1G22400_001, GSMUA_Achr1G23890_001, GSMUA_Achr1G26762_001, GSMUA_Achr1G26830_001, GSMUA_Achr1G26950_001, GSMUA_Achr2G00190_001, GSMUA_Achr2G01290_001,
GSMUA_Achr2G02550_001, GSMUA_Achr2G04000_001, GSMUA_Achr2G08040_001, GSMUA_Achr2G08500_001, GSMUA_Achr2G10130_001, GSMUA_Achr2G10590_001, GSMUA_Achr2G12330_001, GSMUA_Achr2G13480_001, GSMUA_Achr2G14200_001, GSMUA_Achr2G15010_001, GSMUA_Achr2G15060_001, GSMUA_Achr2G15090_001, GSMUA_Achr2G15780_001, GSMUA_Achr2G16010_001, GSMUA_Achr2G17240_001, GSMUA_Achr2G18150_001, GSMUA_Achr2G19360_001, GSMUA_Achr2G22260_001, GSMUA_Achr3G00390_001, GSMUA_Achr3G02320_001, GSMUA_Achr3G02510_001, GSMUA_Achr3G03420_001, GSMUA_Achr3G05300_001, GSMUA_Achr3G05310_001, GSMUA_Achr3G06350_001,
GSMUA_Achr3G06910_001, GSMUA_Achr3G06920_001, GSMUA_Achr3G08830_001, GSMUA_Achr3G08920_001, GSMUA_Achr3G10620_001, GSMUA_Achr3G10630_001, GSMUA_Achr3G11960_001, GSMUA_Achr3G12810_001, GSMUA_Achr3G13190_001, GSMUA_Achr3G14180_001, GSMUA_Achr3G14410_001, GSMUA_Achr3G15040_001, GSMUA_Achr3G15420_001, GSMUA_Achr3G16360_001, GSMUA_Achr3G17630_001, GSMUA_Achr3G19720_001, GSMUA_Achr3G19730_001, GSMUA_Achr3G19790_001, GSMUA_Achr3G20760_001, GSMUA_Achr3G20930_001, GSMUA_Achr3G21100_001, GSMUA_Achr3G22670_001, GSMUA_Achr3G23370_001, GSMUA_Achr3G23963_001, GSMUA_Achr3G24170_001,
GSMUA_Achr3G24470_001, GSMUA_Achr3G25300_001, GSMUA_Achr3G26590_001, GSMUA_Achr3G27420_001, GSMUA_Achr3G27710_001, GSMUA_Achr3G28130_001, GSMUA_Achr3G30940_001, GSMUA_Achr4G00290_001, GSMUA_Achr4G00440_001, GSMUA_Achr4G00490_001, GSMUA_Achr4G01590_001, GSMUA_Achr4G02820_001, GSMUA_Achr4G04560_001, GSMUA_Achr4G04590_001, GSMUA_Achr4G04640_001, GSMUA_Achr4G07580_001, GSMUA_Achr4G08950_001, GSMUA_Achr4G11470_001, GSMUA_Achr4G12250_001, GSMUA_Achr4G12570_001, GSMUA_Achr4G14270_001, GSMUA_Achr4G15750_001, GSMUA_Achr4G17130_001, GSMUA_Achr4G17870_001, GSMUA_Achr4G19510_001,
GSMUA_Achr4G19520_001, GSMUA_Achr4G19570_001, GSMUA_Achr4G19980_001, GSMUA_Achr4G20130_001, GSMUA_Achr4G20240_001, GSMUA_Achr4G20800_001, GSMUA_Achr4G21390_001, GSMUA_Achr4G22730_001, GSMUA_Achr4G23840_001, GSMUA_Achr4G25710_001, GSMUA_Achr4G26330_001, GSMUA_Achr4G27000_001, GSMUA_Achr4G28140_001, GSMUA_Achr4G29240_001, GSMUA_Achr4G31750_001, GSMUA_Achr4G32710_001, GSMUA_Achr5G00270_001, GSMUA_Achr5G00560_001, GSMUA_Achr5G00960_001, GSMUA_Achr5G01260_001, GSMUA_Achr5G01380_001, GSMUA_Achr5G02370_001, GSMUA_Achr5G02980_001, GSMUA_Achr5G04130_001, GSMUA_Achr5G04310_001,
GSMUA_Achr5G04900_001, GSMUA_Achr5G07520_001, GSMUA_Achr5G08760_001, GSMUA_Achr5G10090_001, GSMUA_Achr5G10610_001, GSMUA_Achr5G11690_001, GSMUA_Achr5G13390_001, GSMUA_Achr5G14370_001, GSMUA_Achr5G15430_001, GSMUA_Achr5G17550_001, GSMUA_Achr5G17880_001, GSMUA_Achr5G24460_001, GSMUA_Achr5G25740_001, GSMUA_Achr5G26680_001, GSMUA_Achr5G26710_001, GSMUA_Achr5G27130_001, GSMUA_Achr5G28500_001, GSMUA_Achr5G28952_001, GSMUA_Achr5G29290_001, GSMUA_Achr5G29540_001, GSMUA_Achr6G00140_001, GSMUA_Achr6G01980_001, GSMUA_Achr6G06980_001, GSMUA_Achr6G09450_001, GSMUA_Achr6G09550_001,
GSMUA_Achr6G09580_001, GSMUA_Achr6G10340_001, GSMUA_Achr6G12540_001, GSMUA_Achr6G12860_001, GSMUA_Achr6G13250_001, GSMUA_Achr6G14660_001, GSMUA_Achr6G14730_001, GSMUA_Achr6G15240_001, GSMUA_Achr6G15430_001, GSMUA_Achr6G16010_001, GSMUA_Achr6G19270_001, GSMUA_Achr6G19320_001, GSMUA_Achr6G19850_001, GSMUA_Achr6G20076_001, GSMUA_Achr6G20900_001, GSMUA_Achr6G23210_001, GSMUA_Achr6G26060_001, GSMUA_Achr6G29870_001, GSMUA_Achr6G30490_001, GSMUA_Achr6G31060_001, GSMUA_Achr6G31610_001, GSMUA_Achr6G35240_001, GSMUA_Achr7G00010_001, GSMUA_Achr7G01140_001, GSMUA_Achr7G01640_001,
GSMUA_Achr7G01800_001, GSMUA_Achr7G02110_001, GSMUA_Achr7G02500_001, GSMUA_Achr7G04010_001, GSMUA_Achr7G04250_001, GSMUA_Achr7G04600_001, GSMUA_Achr7G05200_001, GSMUA_Achr7G05380_001, GSMUA_Achr7G09160_001, GSMUA_Achr7G10180_001, GSMUA_Achr7G11220_001, GSMUA_Achr7G11340_001, GSMUA_Achr7G12480_001, GSMUA_Achr7G12710_001, GSMUA_Achr7G14750_001, GSMUA_Achr7G14800_001, GSMUA_Achr7G16140_001, GSMUA_Achr7G17250_001, GSMUA_Achr7G19580_001, GSMUA_Achr7G20050_001, GSMUA_Achr7G21000_001, GSMUA_Achr7G21730_001, GSMUA_Achr7G22510_001, GSMUA_Achr7G24510_001, GSMUA_Achr7G24730_001,
GSMUA_Achr7G25960_001, GSMUA_Achr8G00060_001, GSMUA_Achr8G01990_001, GSMUA_Achr8G02370_001, GSMUA_Achr8G04000_001, GSMUA_Achr8G05190_001, GSMUA_Achr8G05530_001, GSMUA_Achr8G05580_001, GSMUA_Achr8G06240_001, GSMUA_Achr8G08012_001, GSMUA_Achr8G09200_001, GSMUA_Achr8G09680_001, GSMUA_Achr8G13600_001, GSMUA_Achr8G14300_001, GSMUA_Achr8G17470_001, GSMUA_Achr8G18102_001, GSMUA_Achr8G18560_001, GSMUA_Achr8G18890_001, GSMUA_Achr8G18910_001, GSMUA_Achr8G19500_001, GSMUA_Achr8G19790_001, GSMUA_Achr8G21420_001, GSMUA_Achr8G24100_001, GSMUA_Achr8G24990_001, GSMUA_Achr8G25690_001,
GSMUA_Achr8G26000_001, GSMUA_Achr8G27960_001, GSMUA_Achr8G27990_001, GSMUA_Achr8G28650_001, GSMUA_Achr8G30020_001, GSMUA_Achr8G30740_001, GSMUA_Achr8G30910_001, GSMUA_Achr8G32650_001, GSMUA_Achr8G32750_001, GSMUA_Achr9G00340_001, GSMUA_Achr9G02300_001, GSMUA_Achr9G05570_001, GSMUA_Achr9G06120_001, GSMUA_Achr9G07430_001, GSMUA_Achr9G08270_001, GSMUA_Achr9G09350_001, GSMUA_Achr9G09720_001, GSMUA_Achr9G15300_001, GSMUA_Achr9G16120_001, GSMUA_Achr9G18640_001, GSMUA_Achr9G19940_001, GSMUA_Achr9G19990_001, GSMUA_Achr9G20200_001, GSMUA_Achr9G20290_001, GSMUA_Achr9G20660_001,
GSMUA_Achr9G20670_001, GSMUA_Achr9G22280_001, GSMUA_Achr9G23020_001, GSMUA_Achr9G23700_001, GSMUA_Achr9G26200_001, GSMUA_Achr9G26270_001, GSMUA_Achr9G26490_001, GSMUA_Achr9G26580_001, GSMUA_AchrUn_randomG01420_001, GSMUA_AchrUn_randomG04100_001, GSMUA_AchrUn_randomG04930_001, GSMUA_AchrUn_randomG06150_001, GSMUA_AchrUn_randomG07530_001, GSMUA_AchrUn_randomG10380_001, GSMUA_AchrUn_randomG10640_001, GSMUA_AchrUn_randomG11660_001, GSMUA_AchrUn_randomG13170_001, GSMUA_AchrUn_randomG14670_001, GSMUA_AchrUn_randomG14920_001, GSMUA_AchrUn_randomG16000_001, GSMUA_AchrUn_randomG16150_001, GSMUA_AchrUn_randomG16850_001, GSMUA_AchrUn_randomG17560_001, GSMUA_AchrUn_randomG18910_001, GSMUA_AchrUn_randomG19802_001,
GSMUA_AchrUn_randomG21190_001, GSMUA_AchrUn_randomG22620_001, GSMUA_AchrUn_randomG23660_001, GSMUA_AchrUn_randomG24100_001, GSMUA_AchrUn_randomG25580_001, GSMUA_AchrUn_randomG27290_001

Regulon: GSMUA_Achr4G25960_001 targets
